Target: Trappc14
Organism: Mus musculus (translated from human by orthology)
Evidence: text mining, prediction, high-throughput screens or automatic expansion of pathway diagrams; not curated as such by hand
Identifier: Q3UTZ3
Protein name: Trafficking protein particle complex subunit 14

Text-mined or predicted regulation:
- Transcription factors without a cited paper, each regulates transcription of Trappc14: Cebpa, Egr1, Ets1, Foxa1, Stat1 [PAZAR, DoRothEA confidence D]; E2f4 [ARACNe-GTEx, PAZAR, DoRothEA confidence D]; Gtf2b, Spi1 [ENCODE-proximal]; Tfap2c [JASPAR, PAZAR, DoRothEA confidence C]